Type V secretion system in Lentilitoribacter Alg239-R112

Genome GCF_900537175.1 (Alphaproteobacteria); 1 of 4 orthologous groups present.

- TamB, Autotransporter translocation and assembly protein TamB (COG2911): G3W54_RS13085 (WP_162653462.1, 1430 aa)
Not found in this genome: FhaC (COG2831), Hia (COG5295), EstA (COG5571)
